Path2Models BMID000000140639: Fructose and mannose metabolism
Organism: Entamoeba dispar (strain ATCC PRA-260 / SAW760)
14 reactions and 13 genes.
The model assigns no subsystems; reactions are grouped by the KEGG pathway of their KEGG reaction, so a group may be only a fragment of its pathway. Arrows are two-way because the pipeline did not curate directions.

- D-fructofuranose 1,6-bisphosphate(4-) <-> D-glyceraldehyde 3-phosphate + glycerone phosphate in the intracellular. D-fructose-1,6-bisphosphate D-glyceraldehyde-3-phosphate-lyase (glycerone-phosphate-forming) (EC 4.1.2.13), encoded by EDI_201730. KEGG R01068, R01070.
- glycerone phosphate <-> D-glyceraldehyde 3-phosphate in the intracellular. D-glyceraldehyde-3-phosphate aldose-ketose-isomerase (EC 5.3.1.1), encoded by EDI_035230. KEGG R01015.
- D-glyceraldehyde + glycerone phosphate <-> D-fructofuranose 1-phosphate(2-) in the intracellular. D-Fructose 1-phosphate D-glyceraldehyde-3-phosphate-lyase (EC 4.1.2.13), encoded by EDI_201730. KEGG R02568.
- H(+) + D-fructofuranose 1,6-bisphosphate(4-) + ADP <-> ATP + beta-D-fructofuranose 6-phosphate(2-) in the intracellular. ATP:D-fructose-6-phosphate 1-phosphotransferase (EC 2.7.1.11), encoded by EDI_004720 or EDI_016560 or EDI_347100. KEGG R00756, R04779.
- H(+) + ADP + beta-D-fructofuranose 6-phosphate(2-) <-> beta-D-fructofuranose + ATP in the intracellular. ATP:D-fructose 6-phosphotransferase (EC 2.7.1.1, 2.7.1.4), encoded by EDI_295250 or EDI_079180. KEGG R00760, R00867.
- beta-D-fructofuranose 6-phosphate(2-) <-> D-mannopyranose 6-phosphate(2-) in the intracellular. D-mannose-6-phosphate aldose-ketose-isomerase (EC 5.3.1.8), encoded by EDI_074350. KEGG R00772, R01819.
- H(+) + D-mannopyranose 6-phosphate(2-) + ADP <-> D-mannopyranose + ATP in the intracellular. ATP:D-mannose 6-phosphotransferase (EC 2.7.1.1, 2.7.1.7), encoded by EDI_295250. KEGG R01326.
- 2 H(+) + D-mannopyranose 6-phosphate(2-) + Protein histidine <-> D-mannopyranose + Protein N(pi)-phospho-L-histidine in the intracellular. Protein-N(pai)-phosphohistidine:sugar N(pai)-phosphotransferase (EC 2.7.1.69), encoded by EDI_295250. KEGG R02630.
- alpha-D-mannose 1-phosphate(2-) <-> D-mannopyranose 6-phosphate(2-) in the intracellular. D-mannose 6-phosphate 1,6-phosphomutase (EC 5.4.2.8), encoded by EDI_127230 or EDI_165190. KEGG R01818.
- H(+) + D-fructofuranose 1,6-bisphosphate(4-) + phosphate <-> diphosphate(3-) + beta-D-fructofuranose 6-phosphate(2-) in the intracellular. diphosphate:D-fructose-6-phosphate 1-phosphotransferase (EC 2.7.1.90), encoded by EDI_026500. KEGG R00764, R02073.
- H2O + D-fructofuranose 1,6-bisphosphate(4-) <-> beta-D-fructofuranose 6-phosphate(2-) + phosphate in the intracellular. D-Fructose-1,6-bisphosphate 1-phosphohydrolase (EC 3.1.3.11), encoded by EDI_004720 or EDI_016560 or EDI_347100. KEGG R00762, R04780.
- H(+) + GTP + alpha-D-mannose 1-phosphate(2-) <-> diphosphate(3-) + GDP-alpha-D-mannose in the intracellular. GTP:alpha-D-mannose-1-phosphate guanylyltransferase (EC 2.7.7.13), encoded by EDI_315800. KEGG R00885.
- H(+) + GDP-alpha-D-mannose + phosphate <-> H(+) + GDP(2-) + alpha-D-mannose 1-phosphate(2-) in the intracellular. GDP:D-mannose-1-phosphate guanylyltransferase (EC 2.7.7.22), encoded by EDI_315800. KEGG R00883.
- H(+) + NADPH + alpha-D-glucose <-> D-glucitol + NADP(+) in the intracellular. D-Glucitol:NADP+ 1-oxidoreductase (EC 1.1.1.21), encoded by EDI_135530. KEGG R01787.